S-adenosylmethioninamine biosynthesis in Paenibacillus glacialis

Class: Amine and polyamine biosynthesis. Proteins placed by automatic annotation (unreviewed entries).

Sub-pathway: S-adenosylmethioninamine from S-adenosyl-L-methionine
Step 1 of 1: adenosylmethionine decarboxylase (EC 4.1.1.50). Genes: speD (PGLA_04325, A0A168N7H8), speH (PGLA_00185, A0A168PEE9)
  S-adenosyl-L-methionine + H(+) = S-adenosyl 3-(methylsulfanyl)propylamine + CO2 [RHEA:15981]
